# Phenylalanine, tyrosine and tryptophan biosynthesis - Rhizobium leguminosarum bv. trifolii CB782
KEGG pathway rlu00400
Organism: Rhizobium leguminosarum bv. trifolii CB782 (Prokaryotes > Bacteria > Alphaproteobacteria > Rhizobium)
Projected from a reference pathway through KEGG orthologs, so not all of it need apply to this organism.
Class: Metabolism > Amino acid metabolism

[Shikimate pathway, phosphoenolpyruvate + erythrose-4P => chorismate (module M00022, complete in this genome)]
(1) Phosphoenolpyruvate + D-Erythrose 4-phosphate => 2-Dehydro-3-deoxy-D-arabino-heptonate 7-phosphate. Phosphoenolpyruvate + D-Erythrose 4-phosphate + H2O <=> 2-Dehydro-3-deoxy-D-arabino-heptonate 7-phosphate + Orthophosphate (R01826, EC 2.5.1.54). Catalysed by 3-deoxy-7-phosphoheptulonate synthase: RLEG12_21430, RLEG12_21465.
(2) 2-Dehydro-3-deoxy-D-arabino-heptonate 7-phosphate => 3-Dehydroquinate. 2-Dehydro-3-deoxy-D-arabino-heptonate 7-phosphate <=> 3-Dehydroquinate + Orthophosphate (R03083, EC 4.2.3.4). Catalysed by 3-dehydroquinate synthase: RLEG12_29410.
(3) 3-Dehydroquinate <=> 3-Dehydroshikimate. 3-Dehydroquinate <=> 3-Dehydroshikimate + H2O (R03084, EC 4.2.1.10). Catalysed by 3-dehydroquinate dehydratase II: RLEG12_03530, RLEG12_19150, RLEG12_21040.
(4) 3-Dehydroshikimate <=> Shikimate. Shikimate + NADP+ <=> 3-Dehydroshikimate + NADPH + H+ (R02413, EC 1.1.1.25). Catalysed by shikimate dehydrogenase: RLEG12_31290.
(5) Shikimate => Shikimate 3-phosphate. ATP + Shikimate <=> ADP + Shikimate 3-phosphate (R02412, EC 2.7.1.71). Catalysed by shikimate kinase: RLEG12_29415.
(6) Shikimate 3-phosphate <=> 5-O-(1-Carboxyvinyl)-3-phosphoshikimate. Phosphoenolpyruvate + Shikimate 3-phosphate <=> Orthophosphate + 5-O-(1-Carboxyvinyl)-3-phosphoshikimate (R03460, EC 2.5.1.19). Catalysed by 3-phosphoshikimate 1-carboxyvinyltransferase: RLEG12_14035.
(7) 5-O-(1-Carboxyvinyl)-3-phosphoshikimate => Chorismate. 5-O-(1-Carboxyvinyl)-3-phosphoshikimate <=> Chorismate + Orthophosphate (R01714, EC 4.2.3.5). Catalysed by chorismate synthase: RLEG12_14260.

[Tryptophan biosynthesis, chorismate => tryptophan (module M00023, complete in this genome)]
(1) Chorismate => Anthranilate. Chorismate + Ammonia <=> Anthranilate + Pyruvate + H2O (R00985, EC 4.1.3.27). Catalysed by anthranilate synthase: RLEG12_25295. Alternatively: Chorismate + L-Glutamine <=> Anthranilate + Pyruvate + L-Glutamate (R00986, EC 4.1.3.27). Catalysed by anthranilate synthase: RLEG12_25295.
(2) Anthranilate <=> N-(5-Phospho-D-ribosyl)anthranilate. N-(5-Phospho-D-ribosyl)anthranilate + Diphosphate <=> Anthranilate + 5-Phospho-alpha-D-ribose 1-diphosphate (R01073, EC 2.4.2.18). Catalysed by anthranilate phosphoribosyltransferase: trpD (RLEG12_20405).
(3) N-(5-Phospho-D-ribosyl)anthranilate <=> 1-(2-Carboxyphenylamino)-1-deoxy-D-ribulose 5-phosphate (R03509, EC 5.3.1.24). Catalysed by phosphoribosylanthranilate isomerase: RLEG12_31375.
(4) 1-(2-Carboxyphenylamino)-1-deoxy-D-ribulose 5-phosphate <=> Indoleglycerol phosphate. 1-(2-Carboxyphenylamino)-1-deoxy-D-ribulose 5-phosphate <=> Indoleglycerol phosphate + CO2 + H2O (R03508, EC 4.1.1.48). Catalysed by indole-3-glycerol phosphate synthase: trpC (RLEG12_20410).
(5) Indoleglycerol phosphate <=> L-Tryptophan. L-Serine + Indoleglycerol phosphate <=> L-Tryptophan + D-Glyceraldehyde 3-phosphate + H2O (R02722, EC 4.2.1.20). Catalysed by tryptophan synthase alpha chain: trpA (RLEG12_31385); tryptophan synthase beta chain: RLEG12_31380.

[Phenylalanine biosynthesis, chorismate => phenylpyruvate => phenylalanine (module M00024, complete in this genome)]
(1) Chorismate <=> Prephenate (R01715, EC 5.4.99.5). Catalysed by chorismate mutase: RLEG12_30270.
(2) Prephenate => Phenylpyruvate. Prephenate <=> Phenylpyruvate + H2O + CO2 (R01373, EC 4.2.1.51). Catalysed by prephenate dehydratase: RLEG12_31980.
(3) Phenylpyruvate <=> L-Phenylalanine. L-Phenylalanine + 2-Oxoglutarate <=> Phenylpyruvate + L-Glutamate (R00694, EC 2.6.1.1, 2.6.1.57, 2.6.1.9). Catalysed by aspartate aminotransferase: RLEG12_05755, RLEG12_24890; histidinol-phosphate aminotransferase: RLEG12_16205, RLEG12_29335, RLEG12_30745; aromatic-amino-acid transaminase: RLEG12_03980.

[Tyrosine biosynthesis, chorismate => arogenate => tyrosine (module M00040, complete in this genome)]
(1) Chorismate <=> Prephenate. Reaction R01715 (RLEG12_30270), as in step 1 of module M00024.
(2) Prephenate => L-Arogenate. Oxaloacetate + L-Arogenate <=> L-Aspartate + Prephenate (R01731, EC 2.6.1.57). Catalysed by aromatic-amino-acid transaminase: RLEG12_03980.
(3) L-Arogenate => L-Tyrosine. L-Arogenate + NAD+ <=> L-Tyrosine + CO2 + NADH + H+ (R00732, EC 1.3.1.43). Catalysed by cyclohexadieny/prephenate dehydrogenase: RLEG12_29330.

[Tyrosine biosynthesis, chorismate => HPP => tyrosine (module M00025, partly present)]
(1) Chorismate <=> Prephenate. Reaction R01715 (RLEG12_30270), as in step 1 of module M00024.
(2) Prephenate <=> 3-(4-Hydroxyphenyl)pyruvate. Prephenate + NAD+ <=> 3-(4-Hydroxyphenyl)pyruvate + CO2 + NADH + H+ (R01728, EC 1.3.1.12). Catalysed by cyclohexadieny/prephenate dehydrogenase: RLEG12_29330.
(3) 3-(4-Hydroxyphenyl)pyruvate <=> L-Tyrosine. L-Tyrosine + 2-Oxoglutarate <=> 3-(4-Hydroxyphenyl)pyruvate + L-Glutamate (R00734, EC 2.6.1.1, 2.6.1.57, 2.6.1.9). Catalysed by aspartate aminotransferase: RLEG12_05755, RLEG12_24890; histidinol-phosphate aminotransferase: RLEG12_16205, RLEG12_29335, RLEG12_30745; aromatic-amino-acid transaminase: RLEG12_03980.

[Further reactions]
L-Arogenate => L-Phenylalanine. L-Arogenate <=> L-Phenylalanine + H2O + CO2 (R00691, EC 4.2.1.51). Catalysed by prephenate dehydratase: RLEG12_31980.
3-Dehydroshikimate => 3,4-Dihydroxybenzoate. 3-Dehydroshikimate <=> 3,4-Dihydroxybenzoate + H2O (R01627, EC 4.2.1.118). Catalysed by 3-dehydroshikimate dehydratase: RLEG12_03540, RLEG12_05885.
Shikimate <=> 3-Dehydroshikimate. Shikimate + PQQ <=> 3-Dehydroshikimate + PQQH2 (R02415, EC 1.1.5.8). Catalysed by quinate dehydrogenase (quinone): RLEG12_27020.
Shikimate <=> 3-Dehydroshikimate. Shikimate + NAD+ <=> 3-Dehydroshikimate + NADH + H+ (R06847, EC 1.1.1.24). Catalysed by quinate/shikimate dehydrogenase (NAD+): RLEG12_21050.
Indoleglycerol phosphate <=> Indole. Indoleglycerol phosphate <=> Indole + D-Glyceraldehyde 3-phosphate (R02340, EC 4.2.1.20). Catalysed by tryptophan synthase alpha chain: trpA; tryptophan synthase beta chain: RLEG12_31380.
Indole => L-Tryptophan. L-Serine + Indole <=> L-Tryptophan + H2O (R00674, EC 4.2.1.20). Catalysed by tryptophan synthase alpha chain: trpA; tryptophan synthase beta chain: RLEG12_31380.
L-Phenylalanine => L-Tyrosine. Tetrahydrobiopterin + L-Phenylalanine + Oxygen <=> Dihydrobiopterin + L-Tyrosine + H2O (R01795, EC 1.14.16.1). Catalysed by phenylalanine-4-hydroxylase: RLEG12_18125.
Quinate <=> 3-Dehydroquinate. Quinate + NAD+ <=> 3-Dehydroquinate + NADH + H+ (R01872, EC 1.1.1.24). Catalysed by quinate/shikimate dehydrogenase (NAD+): RLEG12_21050.
Quinate <=> 3-Dehydroquinate. Quinate + PQQ <=> PQQH2 + 3-Dehydroquinate (R01873, EC 1.1.5.8). Catalysed by quinate dehydrogenase (quinone): RLEG12_27020.

[Compounds on the reference map, across all species]
Phosphoenolpyruvate; L-Tryptophan; L-Phenylalanine; L-Tyrosine; Anthranilate; 5-Phospho-alpha-D-ribose 1-diphosphate; Phenylpyruvate; 3,4-Dihydroxybenzoate; Chorismate; Prephenate; D-Erythrose 4-phosphate; Quinate; D-Fructose 1,6-bisphosphate; L-Aspartate 4-semialdehyde; Indole; Shikimate; 3-Hydroxybenzoate; L-Arogenate; 3-Dehydroquinate; D-Fructose 1-phosphate; 3-(4-Hydroxyphenyl)pyruvate; 5-O-(1-Carboxyvinyl)-3-phosphoshikimate; 1-(2-Carboxyphenylamino)-1-deoxy-D-ribulose 5-phosphate; 3-Dehydroshikimate; Shikimate 3-phosphate; Indoleglycerol phosphate; N-(5-Phospho-D-ribosyl)anthranilate; 2-Dehydro-3-deoxy-D-arabino-heptonate 7-phosphate; 6-Deoxy-5-ketofructose 1-phosphate; 2-Amino-3,7-dideoxy-D-threo-hept-6-ulosonic acid; L-Homophenylalanine; 2-Oxo-4-phenylbutyric acid; 2-Benzylmalic acid; 3-Benzylmalic acid; (4R,5R)-4,5-Dihydroxycyclohexa-1(6),2-diene-1-carboxylate

[Modules complete in this genome]
Shikimate pathway, phosphoenolpyruvate + erythrose-4P => chorismate (M00022)
Tryptophan biosynthesis, chorismate => tryptophan (M00023)
Phenylalanine biosynthesis, chorismate => phenylpyruvate => phenylalanine (M00024)
Tyrosine biosynthesis, chorismate => arogenate => tyrosine (M00040)

[Related pathways]
Glycolysis / Gluconeogenesis; Pentose phosphate pathway; Ubiquinone and other terpenoid-quinone biosynthesis; Tyrosine metabolism; Phenylalanine metabolism; Benzoate degradation; Tryptophan metabolism; Folate biosynthesis
